Organism: Poecilia latipinna. Proteins placed by automatic annotation (unreviewed entries).

Sub-pathway: phosphatidylethanolamine from CDP-diacylglycerol
Step 2 of 2: phosphatidylserine decarboxylase (EC 4.1.1.65). Genes: PISD (A0A3B3U553)
  a 1,2-diacyl-sn-glycero-3-phospho-L-serine + H(+) = a 1,2-diacyl-sn-glycero-3-phosphoethanolamine + CO2 [RHEA:20828]

Not placed at a step:
Other members. Genes: ENSPLAG00000001602.1 (A0A3B3TJF1), ENSPLAG00000013414.1 (A0A3B3UC29)

Pathway: phosphatidylethanolamine biosynthesis (phospholipid metabolism) in Poecilia latipinna.
